Nitrogen metabolism in Cadophora malorum

Class: Energy metabolism. Proteins placed by automatic annotation (unreviewed entries).

Member: glutamate synthase (NADH) (EC 1.4.1.14). Genes: GLT1 (IFR04_010728, A0A8H7TAW6)
  2 L-glutamate + NAD(+) = L-glutamine + 2-oxoglutarate + NADH + H(+) [RHEA:13753]
